Organism: Homo sapiens
Evidence: text mining, prediction, high-throughput screens or automatic expansion of pathway diagrams; not curated as such by hand

Text-mined or predicted regulation:
1. AR (Androgen receptor) regulates transcription of [this gene product] [HTRIdb, ReMap, DoRothEA confidence D; PMID 20610535]
2. FOS (Protein c-Fos) regulates transcription of [this gene product] [ENCODE-proximal, PAZAR, DoRothEA confidence D; PMID 20139302]
3. Transcription factors without a cited paper, each regulates transcription of [this gene product]: ARID3A, ATF1, CDX2, CEBPB, CEBPZ, DUX4, ELF3, EOMES, ERG, FOXA2, FOXK2, FOXP1, GATA1, GTF2B, HMBOX1, HNF1B, IKZF1, IRF1, IRF3, KLF6, MAFF, MAFG, NFE2, ONECUT1, PAX6, PBX2, PKNOX1, POU4F2, SOX11, SOX2, SOX6, TCF4, TERF1, TERF2, TP63, TP73, XBP1, ZEB2, ZNF274, ZNF750 [ReMap, DoRothEA confidence D]; CEBPA, CTCF, E2F1, E2F4, EGR1, ETS1, GATA3, HNF4A, MITF, TFAP2C, TP53 [PAZAR, DoRothEA confidence D]; CEBPG, MEIS1, OTX2, PDX1 [HOCOMOCO, ReMap, DoRothEA confidence C]; FOXA1, GATA2, TAL1 [PAZAR, ReMap, DoRothEA confidence B]; GABPA, SATB1 [ARACNe-GTEx, ReMap, DoRothEA confidence C]; GFI1B, HOXB13, MEIS2 [JASPAR, ReMap, DoRothEA confidence C]; NFYA [ENCODE-proximal, ReMap, DoRothEA confidence D]; NFYB, PBX3, SP1 [ENCODE-proximal]; STAT1 [JASPAR, PAZAR, DoRothEA confidence C]

Target: FRYL
Identifier: O94915
Protein name: Protein furry homolog-like